A KEGG organism pathway
Organism: Permianibacter aggregans (Prokaryotes > Bacteria > other Gammaproteobacteria > Permianibacter)
Projected from a reference pathway through KEGG orthologs, so not all of it need apply to this organism.

[Reaction sequence 1 (genes listed for only part of it)]
1. Acetyl-CoA => Pyruvate. 2 Reduced ferredoxin + Acetyl-CoA + CO2 + 2 H+ <=> 2 Oxidized ferredoxin + Pyruvate + CoA (R01196, EC 1.2.7.11). Catalysed by 2-oxoglutarate/2-oxoacid ferredoxin oxidoreductase subunit alpha: E2H98_16910; 2-oxoglutarate/2-oxoacid ferredoxin oxidoreductase subunit beta: E2H98_16915.
2. Pyruvate => Phosphoenolpyruvate. ATP + Pyruvate + H2O <=> AMP + Phosphoenolpyruvate + Orthophosphate (R00199, EC 2.7.9.2). Catalysed by pyruvate, water dikinase: ppsA (E2H98_18600).
3. Phosphoenolpyruvate => Oxaloacetate. Reaction R00345. No gene is listed for this step.
* Alternative to steps 2-3: Pyruvate => Oxaloacetate. ATP + Pyruvate + HCO3- <=> ADP + Orthophosphate + Oxaloacetate (R00344, EC 6.4.1.1). Catalysed by pyruvate carboxylase: E2H98_18765.
4. Oxaloacetate => (S)-Malate. (S)-Malate + NAD+ <=> Oxaloacetate + NADH + H+ (R00342, EC 1.1.1.37). Catalysed by malate dehydrogenase: E2H98_06945.
5. (S)-Malate <=> Fumarate. (S)-Malate <=> Fumarate + H2O (R01082, EC 4.2.1.2). Catalysed by fumarate hydratase, class I: E2H98_00525; fumarate hydratase, class II: fumC (E2H98_05195).
6. Fumarate <=> Succinate. Quinone + Succinate <=> Hydroquinone + Fumarate (R02164, EC 1.3.5.1). Catalysed by succinate dehydrogenase flavoprotein subunit: sdhA (E2H98_01620); succinate dehydrogenase iron-sulfur subunit: E2H98_01615; succinate dehydrogenase cytochrome b subunit: sdhC (E2H98_01630); succinate dehydrogenase membrane anchor subunit: sdhD (E2H98_01625).
7. Succinate => Succinyl-CoA. ATP + Succinate + CoA <=> ADP + Orthophosphate + Succinyl-CoA (R00405, EC 6.2.1.5). Catalysed by succinyl-CoA synthetase alpha subunit: sucD (E2H98_01595); succinyl-CoA synthetase beta subunit: sucC (E2H98_01600).
8. Succinyl-CoA => 2-Oxoglutarate. 2 Reduced ferredoxin + Succinyl-CoA + CO2 + 2 H+ <=> 2 Oxidized ferredoxin + 2-Oxoglutarate + CoA (R01197, EC 1.2.7.11, 1.2.7.3). Catalysed by 2-oxoglutarate/2-oxoacid ferredoxin oxidoreductase subunit alpha: E2H98_16910; 2-oxoglutarate/2-oxoacid ferredoxin oxidoreductase subunit beta: E2H98_16915.
9. 2-Oxoglutarate => Isocitrate. Isocitrate + NADP+ <=> 2-Oxoglutarate + CO2 + NADPH + H+ (R00267, EC 1.1.1.42). Catalysed by isocitrate dehydrogenase: E2H98_01980.
10. Isocitrate => cis-Aconitate. Isocitrate <=> cis-Aconitate + H2O (R01900, EC 4.2.1.3). Catalysed by aconitate hydratase A / 2-methylisocitrate dehydratase: acnA (E2H98_00615).
11. cis-Aconitate => Citrate. Citrate <=> cis-Aconitate + H2O (R01325, EC 4.2.1.3). Catalysed by aconitate hydratase A / 2-methylisocitrate dehydratase: acnA.
12. Citrate => (3S)-Citryl-CoA. Reaction R01322. No gene is listed for this step.
13. (3S)-Citryl-CoA => Oxaloacetate + Acetyl-CoA. Reaction R00354. No gene is listed for this step.

[Further reactions]
* Acetyl-CoA => Malonyl-CoA. ATP + Acetyl-CoA + HCO3- <=> ADP + Orthophosphate + Malonyl-CoA (R00742, EC 6.4.1.2). Catalysed by acetyl-CoA carboxylase, biotin carboxylase subunit: accC (E2H98_11550); acetyl-CoA carboxylase carboxyl transferase subunit alpha: accA (E2H98_03235); acetyl-CoA carboxylase carboxyl transferase subunit beta: E2H98_02130; acetyl-CoA carboxylase biotin carboxyl carrier protein: E2H98_11555.
* L-erythro-3-Methylmalyl-CoA => 2-Methylfumaryl-CoA. L-erythro-3-Methylmalyl-CoA <=> 2-Methylfumaryl-CoA + H2O (R05076, EC 4.2.1.148). Catalysed by 2-methylfumaryl-CoA hydratase: E2H98_04135.
* Acetoacetyl-CoA => Acetyl-CoA. 2 Acetyl-CoA <=> CoA + Acetoacetyl-CoA (R00238, EC 2.3.1.9). Catalysed by acetyl-CoA C-acetyltransferase: E2H98_18820.
* 10-Formyltetrahydrofolate => 5,10-Methenyltetrahydrofolate. 5,10-Methenyltetrahydrofolate + H2O <=> 10-Formyltetrahydrofolate + H+ (R01655, EC 3.5.4.9). Catalysed by methylenetetrahydrofolate dehydrogenase (NADP+) / methenyltetrahydrofolate cyclohydrolase: folD (E2H98_04480).
* 5,10-Methenyltetrahydrofolate => 5,10-Methylenetetrahydrofolate. 5,10-Methylenetetrahydrofolate + NADP+ <=> 5,10-Methenyltetrahydrofolate + NADPH (R01220, EC 1.5.1.5). Catalysed by methylenetetrahydrofolate dehydrogenase (NADP+) / methenyltetrahydrofolate cyclohydrolase: folD.
* 5,10-Methylenetetrahydrofolate => 5-Methyltetrahydrofolate. 5-Methyltetrahydrofolate + NAD+ <=> 5,10-Methylenetetrahydrofolate + NADH + H+ (R07168, EC 1.5.1.54). Catalysed by methylenetetrahydrofolate reductase (NADH): metF (E2H98_18550).
* Acetyl phosphate <=> Acetate. ATP + Acetate <=> ADP + Acetyl phosphate (R00315, EC 2.7.2.1). Catalysed by acetate kinase: E2H98_00215.
* Acetate => Acetyl-CoA. ATP + Acetate + CoA <=> AMP + Diphosphate + Acetyl-CoA (R00235, EC 6.2.1.1). Catalysed by acetyl-CoA synthetase: E2H98_04125, acs (E2H98_16875).

This pathway is Carbon fixation pathways in prokaryotes - Permianibacter aggregans.
KEGG pathway pagr00720
Class: Metabolism > Energy metabolism
